Thiamine diphosphate biosynthesis in Sporosarcina luteola

Class: Cofactor biosynthesis. Proteins placed by automatic annotation (unreviewed entries).

Sub-pathway: 4-methyl-5-(2-phosphoethyl)-thiazole from 5-(2-hydroxyethyl)-4-methylthiazole
Step 1 of 1: hydroxyethylthiazole kinase (EC 2.7.1.50). Genes: thiM (SLU01_29300, A0A511ZB05)
  5-(2-hydroxyethyl)-4-methylthiazole + ATP = 4-methyl-5-(2-phosphooxyethyl)-thiazole + ADP + H(+) [RHEA:24212]

Sub-pathway: thiamine phosphate from 4-amino-2-methyl-5-diphosphomethylpyrimidine and 4-methyl-5-(2-phosphoethyl)-thiazole
Step 1 of 1: thiamine phosphate synthase (EC 2.5.1.3). Genes: thiE_2 (SLU01_29280, A0A511ZAY9)
  2-[(2R,5Z)-2-carboxy-4-methylthiazol-5(2H)-ylidene]ethyl phosphate + 4-amino-2-methyl-5-(diphosphooxymethyl)pyrimidine + 2 H(+) = thiamine phosphate + CO2 + diphosphate [RHEA:47844]
  4-methyl-5-(2-phosphooxyethyl)-thiazole + 4-amino-2-methyl-5-(diphosphooxymethyl)pyrimidine + H(+) = thiamine phosphate + diphosphate [RHEA:22328]
  2-(2-carboxy-4-methylthiazol-5-yl)ethyl phosphate + 4-amino-2-methyl-5-(diphosphooxymethyl)pyrimidine + 2 H(+) = thiamine phosphate + CO2 + diphosphate [RHEA:47848]

Not placed at a step:
Member: tRNA uracil 4-sulfurtransferase (EC 2.8.1.4). Genes: thiI (SLU01_05120, A0A511Z433)
  [ThiI sulfur-carrier protein]-S-sulfanyl-L-cysteine + a uridine in tRNA + 2 reduced [2Fe-2S]-[ferredoxin] + ATP + H(+) = [ThiI sulfur-carrier protein]-L-cysteine + a 4-thiouridine in tRNA + 2 oxidized [2Fe-2S]-[ferredoxin] + AMP + diphosphate [RHEA:24176]
  [ThiS sulfur-carrier protein]-C-terminal Gly-Gly-AMP + S-sulfanyl-L-cysteinyl-[cysteine desulfurase] + AH2 = [ThiS sulfur-carrier protein]-C-terminal-Gly-aminoethanethioate + L-cysteinyl-[cysteine desulfurase] + A + AMP + 2 H(+) [RHEA:43340]
Member: thiazole synthase (EC 2.8.1.10). Genes: thiG (SLU01_11900, A0A511Z5Y6)
  [ThiS sulfur-carrier protein]-C-terminal-Gly-aminoethanethioate + 2-iminoacetate + 1-deoxy-D-xylulose 5-phosphate = [ThiS sulfur-carrier protein]-C-terminal Gly-Gly + 2-[(2R,5Z)-2-carboxy-4-methylthiazol-5(2H)-ylidene]ethyl phosphate + 2 H2O + H(+) [RHEA:26297]
Member: aminopyrimidine aminohydrolase (EC 3.5.99.2). Genes: tenA (SLU01_29310, A0A511ZAZ3)
  4-amino-5-aminomethyl-2-methylpyrimidine + H2O = 4-amino-5-hydroxymethyl-2-methylpyrimidine + NH4(+) [RHEA:31799]
  thiamine + H2O = 5-(2-hydroxyethyl)-4-methylthiazole + 4-amino-5-hydroxymethyl-2-methylpyrimidine + H(+) [RHEA:17509]
